Organism: Falsiroseomonas bella. Proteins placed by automatic annotation (unreviewed entries).

Other members. Genes: DFH01_09115 (A0A317FGH4)

Pathway: UDP-alpha-D-xylose biosynthesis (nucleotide-sugar biosynthesis) in Falsiroseomonas bella.
